Pathway: Arginine biosynthesis - Vibrio neocaledonicus
KEGG pathway vnl00220
Organism: Vibrio neocaledonicus (Prokaryotes > Bacteria > other Gammaproteobacteria > Vibrio)
Projected from a reference pathway through KEGG orthologs, so not all of it need apply to this organism.
Only part of this genome's gene assignments is listed here.
Class: Metabolism > Amino acid metabolism

Ornithine biosynthesis, glutamate => ornithine (module M00028, complete in this genome)
(1) L-Glutamate => N-Acetyl-L-glutamate. Acetyl-CoA + L-Glutamate <=> CoA + N-Acetyl-L-glutamate (R00259, EC 2.3.1.1). Catalysed by argininosuccinate lyase / amino-acid N-acetyltransferase: D3H41_14985; amino-acid N-acetyltransferase: D3H41_12900.
(2) N-Acetyl-L-glutamate => N-Acetyl-L-glutamate 5-phosphate. ATP + N-Acetyl-L-glutamate <=> ADP + N-Acetyl-L-glutamate 5-phosphate (R02649, EC 2.7.2.8). Catalysed by acetylglutamate kinase: argB (D3H41_14995).
(3) N-Acetyl-L-glutamate 5-phosphate => N-Acetyl-L-glutamate 5-semialdehyde. N-Acetyl-L-glutamate 5-semialdehyde + Orthophosphate + NADP+ <=> N-Acetyl-L-glutamate 5-phosphate + NADPH + H+ (R03443, EC 1.2.1.38). Catalysed by N-acetyl-gamma-glutamyl-phosphate reductase: D3H41_15000.
(4) N-Acetyl-L-glutamate 5-semialdehyde => N-Acetylornithine. N-Acetylornithine + 2-Oxoglutarate <=> N-Acetyl-L-glutamate 5-semialdehyde + L-Glutamate (R02283, EC 2.6.1.11). Catalysed by acetylornithine/N-succinyldiaminopimelate aminotransferase: D3H41_15185.
(5) N-Acetylornithine => L-Ornithine. N-Acetylornithine + H2O <=> Acetate + L-Ornithine (R00669, EC 3.5.1.16). Catalysed by acetylornithine deacetylase: D3H41_15005.

Arginine biosynthesis, ornithine => arginine (module M00844, complete in this genome)
(1) Carbamoyl phosphate + L-Ornithine => L-Citrulline. Carbamoyl phosphate + L-Ornithine <=> Orthophosphate + L-Citrulline (R01398, EC 2.1.3.3). Catalysed by ornithine carbamoyltransferase: D3H41_14435.
(2) L-Citrulline + L-Aspartate => N-(L-Arginino)succinate. ATP + L-Citrulline + L-Aspartate <=> AMP + Diphosphate + N-(L-Arginino)succinate (R01954, EC 6.3.4.5). Catalysed by argininosuccinate synthase: D3H41_14990.
(3) N-(L-Arginino)succinate => L-Arginine + Fumarate. N-(L-Arginino)succinate <=> Fumarate + L-Arginine (R01086, EC 4.3.2.1). Catalysed by argininosuccinate lyase / amino-acid N-acetyltransferase: D3H41_14985.

Ornithine-ammonia cycle (module M00978, partly present)
(1) Ammonia => L-Glutamine. ATP + L-Glutamate + Ammonia <=> ADP + Orthophosphate + L-Glutamine (R00253, EC 6.3.1.2). Catalysed by glutamine synthetase: D3H41_00585.
(2) L-Glutamine => Carbamoyl phosphate. 2 ATP + L-Glutamine + HCO3- + H2O <=> 2 ADP + Orthophosphate + L-Glutamate + Carbamoyl phosphate (R00575, EC 6.3.5.5). Catalysed by carbamoyl-phosphate synthase large subunit: D3H41_02200; carbamoyl-phosphate synthase small subunit: D3H41_02195.
(3) Carbamoyl phosphate => L-Citrulline. Reaction R01398 (D3H41_14435), as in step 1 of module M00844.
(4) L-Citrulline => N-(L-Arginino)succinate. Reaction R01954 (D3H41_14990), as in step 2 of module M00844.
(5) N-(L-Arginino)succinate => L-Arginine. Reaction R01086 (D3H41_14985), as in step 3 of module M00844.
(6) L-Arginine => CO2 + Ammonia. Reaction R13308.

Further reactions
N-Acetyl-L-citrulline => L-Citrulline. N-Acetyl-L-citrulline + H2O <=> Acetate + L-Citrulline (R09107, EC 3.5.1.16). Catalysed by acetylornithine deacetylase: D3H41_15005.
L-Glutamate <=> Ammonia. L-Glutamate + NAD+ + H2O <=> 2-Oxoglutarate + Ammonia + NADH + H+ (R00243, EC 1.4.1.2). Catalysed by glutamate dehydrogenase: D3H41_08280.
L-Glutamate <=> Ammonia. L-Glutamate + NADP+ + H2O <=> 2-Oxoglutarate + Ammonia + NADPH + H+ (R00248, EC 1.4.1.4). Catalysed by glutamate dehydrogenase (NADP+): D3H41_19405.
L-Arginine <=> L-Citrulline. L-Arginine + H2O <=> L-Citrulline + Ammonia (R00552, EC 3.5.3.6). Catalysed by arginine deiminase: arcA (D3H41_14430).
L-Glutamine => Ammonia. L-Glutamine + H2O <=> L-Glutamate + Ammonia (R00256, EC 3.5.1.2, 6.3.5.5). Catalysed by glutaminase: D3H41_14180; carbamoyl-phosphate synthase large subunit: D3H41_02200; carbamoyl-phosphate synthase small subunit: D3H41_02195.
2-Oxoglutarate => L-Glutamate. L-Alanine + 2-Oxoglutarate <=> Pyruvate + L-Glutamate (R00258, EC 2.6.1.2). Catalysed by alanine-synthesizing transaminase: D3H41_04725.
2-Oxoglutarate => L-Glutamate. L-Aspartate + 2-Oxoglutarate <=> Oxaloacetate + L-Glutamate (R00355, EC 2.6.1.1). Catalysed by aspartate aminotransferase: D3H41_18130.

Modules complete in this genome
Ornithine biosynthesis, glutamate => ornithine (M00028)
Arginine biosynthesis, ornithine => arginine (M00844)
